Reactions with no subsystem in Acetobacterium dehalogenans DSM 11527
Subsystem of EMBL GEMs Acetobacterium dehalogenans DSM 11527, a genome-scale metabolic model of Acetobacterium dehalogenans DSM 11527. It holds 26 reactions and 27 genes.

reaction | equation | compartment | EC | gene rule | PMID
ALCD3: Alcohol dehydrogenase (propanol) | NAD+ + 1-Propanol <=> H+ + NADH + Propanal | cytosol | 1.1.1.202 | WP_026394143.1 or WP_026395987.1 | -
ALCD4y: Alcohol dehydrogenase (butanol) NADP depnedent | NADP+ + Butanol => Butanal + H+ + NADPH | cytosol | 1.1.1, 1.1.1.-, 1.1.1.1 | WP_026395422.1 | -
ASR2: Arsenate reductase (thioredoxin) | Arsenate + Reduced thioredoxin => Arsenite + H2O + Oxidized thioredoxin | cytosol | 1.20.4.4 | WP_026394312.1 | -
DAPNH4T: LL-diaminopimelate aminotransferase | LL-2,6-Diaminoheptanedioate + 2-Oxoglutarate => L-Glutamate + H+ + H2O + 2,3,4,5-Tetrahydrodipicolinate | cytosol | 2.6.1.83 | WP_026395552.1 | -
Growth: Biomass reaction | 0.000215957 10-Formyltetrahydrofolate + 0.497466 L-Alanine + 0.000215957 S-Adenosyl-L-methionine + 0.286451 L-Arginine + 0.233442 L-Asparagine + 0.233442 L-Aspartate + 52.4155 ATP + 0.00504062 Calcium + 0.00504062 Chloride + 0.000557809 CoA + 9.68419e-05 Co2+ + 0.129292 CTP + 0.000686609 Cu2+ + 0.0886878 L-Cysteine + 0.0253397 DATP + 0.0261638 DCTP + 0.0261638 DGTP + 0.0253397 DTTP + 0.000215957 FAD + 0.00650293 Fe2+ + 0.00756142 Fe3+ + 0.254849 L-Glutamine + 0.254849 L-Glutamate + 0.59329 Glycine + 0.208303 GTP + 47.0666 H2O + 0.0917461 L-Histidine + 0.281354 L-Isoleucine + 0.189029 Potassium + 0.436303 L-Leucine + 0.332324 L-Lysine + 0.148832 L-Methionine + 0.00840103 Magnesium + 0.000215957 5,10-Methylenetetrahydrofolate + 0.000669178 Mn2+ + 9.68419e-05 Menaquinol 8 + 0.00177318 NAD+ + 0.000432883 NADP+ + 0.179414 L-Phenylalanine + 0.214074 L-Proline + 0.000215957 Pyridoxal 5'-phosphate + 0.000215957 Riboflavin + 0.208977 L-Serine + 0.004201 Sulfate + 0.000215957 5,6,7,8-Tetrahydrofolate + 0.000215957 Thiamine diphosphate + 0.245675 L-Threonine + 0.0550478 L-Tryptophan + 0.133541 L-Tyrosine + 0.0968419 Undecaprenyl-diphospho-N-acetylmuramoyl-(N-acetylglucosamine)-L-ala-D-glu-meso-2,6-diaminopimeloyl-D-ala-D-ala + 0.139553 UTP + 0.409798 L-Valine + 0.000330231 Zinc => 52.2462 ADP + 52.2462 H+ + 52.242 Phosphate + 0.749462 Diphosphate | cytosol | - | - | -
ECOAH5_2: 3 hydroxyacyl CoA dehydratase  3 hydroxydodecanoyl CoA | (S)-3-Hydroxydodecanoyl-CoA <=> H2O + Trans Dodec 2 enoyl CoA | cytosol | - | - | -
GRXR: Glutaredoxin reductase | Glutaredoxin (oxidized) + 2 Reduced glutathione => Glutaredoxin (reduced) + Oxidized glutathione | cytosol | 1.8.4.2 | WP_026394440.1 | -
SCYSSL_1: SCYSSL | 2 Reduced glutathione + S-Sulfo-L-cysteine <=> L-Cysteine + Oxidized glutathione + H+ + Sulfite | cytosol | - | - | -
CYSLY3: Cysteine lyase (nadph) | L-Cysteine + H+ + NADPH => L-Alanine + Hydrogen sulfide + NADP+ | cytosol | - | WP_026394303.1 | -
SHSL1_1: O succinylhomoserine lyase  L cysteine | L-Cysteine + O-Succinyl-L-homoserine => H+ + Succinate + L Cystathionine | cytosol | - | WP_026393842.1 | -
CYSTGL_1: Cystathionine g lyase | H2O + L Cystathionine => 2-Oxobutanoate + L-Cysteine + Ammonium | cytosol | - | WP_026393842.1 | -
GTHPe_1: Glutathione peroxidase | Oxidized glutathione + 2 H2O <=> 2 Reduced glutathione + Hydrogen peroxide | extracellular space | - | WP_026395662.1 | -
HACD1_2: 3 hydroxyacyl CoA dehydrogenase  acetoacetyl CoA | Acetoacetyl-CoA + H+ + NADH <=> NAD+ + S 3 Hydroxybutyryl CoA | cytosol | - | WP_026394035.1 | -
ECOAH1_2: 3 hydroxyacyl CoA dehydratase  3 hydroxybutanoyl CoA | S 3 Hydroxybutyryl CoA <=> Crotonoyl-CoA + H2O | cytosol | - | - | -
ICH: IMP cyclohydrolase | 5-Formamido-1-(5-phospho-D-ribosyl)imidazole-4-carboxamide => H2O + IMP | cytosol | 3.5.4.10 | WP_026394621.1 | -
KARA1i: Acetohydroxy acid isomeroreductase | (S)-2-Acetolactate + H+ + NADPH => (R)-2,3-Dihydroxy-3-methylbutanoate + NADP+ | cytosol | 1.1.1.86 | WP_026394412.1 | -
NCTPPRT: Nicotinate phosphoribosyltransferase | Nicotinate D-ribonucleotide + Diphosphate <=> H+ + Nicotinate + 5-Phospho-alpha-D-ribose 1-diphosphate | cytosol | - | WP_026393407.1 | -
NOX: NADH oxidase | H+ + NADH + O2 => Hydrogen peroxide + NAD+ | cytosol | 1.6.3.3 | WP_026395532.1 and WP_026395533.1 | -
PGK_1: Phosphoglycerate kinase | 3-Phospho-D-glyceroyl phosphate + ADP <=> 3-Phospho-D-glycerate + ATP | cytosol | - | WP_026394850.1 | -
PGM_1: Phosphoglycerate mutase | 3-Phospho-D-glycerate <=> D-Glycerate 2-phosphate | cytosol | 5.4.2.12 | WP_026394848.1 | -
AOR_CL: Acetaldehyde:ferredoxin oxidoreductase | Acetaldehyde + H2O + Ferredoxin (oxidized form 4:2) => Acetate + 3 H+ + Ferredoxin (reduced form 4:2) | cytosol | - | WP_026395461.1 | -
FRNDPR2r_1: Ferredoxin : nadp reductase | H+ + NADH + 2 NADP+ + Ferredoxin (reduced form 4:2) => NAD+ + 2 NADPH + Ferredoxin (oxidized form 4:2) | cytosol | - | WP_035355610.1 | -
CODH4_1: Carbon monoxide dehydrogenase / acetyl-CoA synthase 2 | H2O + Carbon monoxide + Ferredoxin (oxidized form 4:2) => CO2 + 2 H+ + Ferredoxin (reduced form 4:2) | cytosol | - | WP_026395654.1 and WP_026395655.1 and WP_026395656.1 | -
NIT1b_1: Nitrogenase | 16 ATP + 16 H2O + 4 Ferredoxin (reduced form 4:2) + Nitrogen => 16 ADP + 6 H+ + H2 + 2 Ammonium + 16 Phosphate + 4 Ferredoxin (oxidized form 4:2) | cytosol | - | WP_026395011.1 and WP_026395014.1 and WP_026395015.1 | -
CPPPGOAN2_1: Oxygen Independent coproporphyrinogen-III oxidase | 2 S-Adenosyl-L-methionine + Coproporphyrinogen III + 2 NADPH + 2 Ferredoxin (oxidized form 4:2) => 2 CO2 + 2 5'-Deoxyadenosine + 2 H+ + 2 L-Methionine + 2 NADP+ + Protoporphyrinogen IX + 2 Ferredoxin (reduced form 4:2) | cytosol | - | WP_026396120.1 | -
POR_2: Pyruvate synthase | CoA + Pyruvate + Ferredoxin (oxidized form 4:2) <=> Acetyl-CoA + CO2 + H+ + Ferredoxin (reduced form 4:2) | cytosol | - | WP_026394833.1 | -